Solute transport > porins > OEP21 outer membrane porin
Ostreococcus lucimarinus, MapMan bin assignment (Mercator4 X4, Ensembl Plants 39)

Identifier: 24.4.2
Parent bin: Solute transport > porins

Genes assigned to this bin (1):
- OSTLU_35457 (hypothetical protein)
